Asparagine biosynthesis III

Organism: Setaria italica
Source: Plant Reactome R-SIT-1119354; GO: L-asparagine biosynthetic process (GO:0070981)

Inferred computationally, by protein orthology, from the curated rice pathway; names of forms and residue numbers follow that pathway's proteins.

Part of: Amino acid biosynthesis

Steps (the source gives no order):

Step 1: Formation of L-Asn catalyzed by asparagine synthase
Inputs: L-Gln + L-Asp + ATP + H2O
Outputs: PPi + L-Glu + L-Asn + AMP
Location: cytosol
Enzyme or catalyst: asparagine synthetase, asparagine synthase (glutamine-hydrolyzing) activity (EC 6.3.5.4)
Where:
  L-Gln = L-glutamine zwitterion
  L-Asp = L-aspartate(1-)
  L-Glu = L-glutamate(1-)
  L-Asn = L-asparagine zwitterion
  asparagine synthetase = any of Homologues of asparagine synthetase, LOC101773925
  Homologues of asparagine synthetase = any of LOC101764329, SETIT_008415mg
Follows, from another pathway: Aspartate aminotransferase (in Aspartate biosynthesis I)

Step 2: Aspartate--ammonia ligase
Inputs: L-Asp + NH3 + ATP
Outputs: PPi + L-Asn + AMP
Location: cytosol
Enzyme or catalyst: asparagine synthetase, aspartate-ammonia ligase activity (EC 6.3.1.1)

Members (3): LOC101764329, LOC101773925, SETIT_008415mg